L-valine biosynthesis in Globisporangium ultimum DAOM BR144

Class: Amino-acid biosynthesis. Proteins placed by automatic annotation (unreviewed entries).

Sub-pathway: L-valine from pyruvate
Step 1 of 4: acetolactate synthase (EC 2.2.1.6). Genes: PYU1_G004360 (K3WHC8)
  2 pyruvate + H(+) = (2S)-2-acetolactate + CO2 [RHEA:25249]
Step 3 of 4: dihydroxy-acid dehydratase (EC 4.2.1.9). Genes: PYU1_G005920 (K3WLU0)
  (2R)-2,3-dihydroxy-3-methylbutanoate = 3-methyl-2-oxobutanoate + H2O [RHEA:24809]
  (2R,3R)-2,3-dihydroxy-3-methylpentanoate = (S)-3-methyl-2-oxopentanoate + H2O [RHEA:27694]

Not placed at a step:
Other members. Genes: PYU1_G000792 (K3W751), PYU1_G008560 (K3WUC9)
